Ubiquinone and other terpenoid-quinone biosynthesis in Bifidobacterium longum subsp infantis BT1
Subsystem of AGORA2 Bifidobacterium longum subsp infantis BT1, a genome-scale metabolic model of Bifidobacterium longum subsp infantis BT1, version 2.01. It holds 18 reactions.

1. Chorismate pyruvate lyase, EC 4.1.3.40
   chorismate → 4-hydroxybenzoate + Pyruvate  (cytosol)
   MetaNetX MNXR1161

2. Hydroxybenzoate octaprenyltransferase, EC 2.5.1.39
   4-hydroxybenzoate + all-trans-Octaprenyl diphosphate → 3-Octaprenyl-4-hydroxybenzoate + Diphosphate  (cytosol)
   MetaNetX MNXR55621

3. Octaprenyl-hydroxybenzoate decarboxylase, EC 4.1.1.-
   3-Octaprenyl-4-hydroxybenzoate + H+ → 2-Octaprenylphenol + CO2  (cytosol)
   MetaNetX MNXR3978

4. 2-Octaprenylphenol hydroxylase (anaerobic)
   2-Octaprenylphenol + 2 ATP + 3 H2O + NAD+ → 2-Octaprenyl-6-hydroxyphenol + 2 ADP + 3 H+ + NADH + 2 phosphate  (cytosol)
   MetaNetX MNXR3981

5. 2-octaprenyl-6-hydroxyphenol methylase, EC 2.1.1.222, 2.1.1.64
   2-Octaprenyl-6-hydroxyphenol + S-Adenosyl-L-methionine → 2-Octaprenyl-6-methoxyphenol + S-Adenosyl-L-homocysteine + H+  (cytosol)
   MetaNetX MNXR3953

6. 2-octaprenyl-6-methoxyphenol hydroxylase (anaerobic), EC 1.14.13.-
   2-Octaprenyl-6-methoxyphenol + 2 ATP + 3 H2O + NAD+ → 2-Octaprenyl-6-methoxy-1,4-benzoquinol + 2 ADP + 3 H+ + NADH + 2 phosphate  (cytosol)

7. 2-Octaprenyl-6-methoxy-benzoquinol methylase, EC 2.1.1.201
   2-Octaprenyl-6-methoxy-1,4-benzoquinol + S-Adenosyl-L-methionine → 2-Octaprenyl-3-methyl-6-methoxy- 1,4-benzoquinol + S-Adenosyl-L-homocysteine + H+  (cytosol)
   MetaNetX MNXR69584

8. 2-Octaprenyl-3-methyl-6-methoxy-1,4-benzoquinol hydroxylase (anaerobic), EC 1.14.13.-
   2-Octaprenyl-3-methyl-6-methoxy- 1,4-benzoquinol + 2 ATP + 3 H2O + NAD+ → 2-Octaprenyl-3-methyl-5-hydroxy-6-methoxy-1,4-benzoquinol + 2 ADP + 3 H+ + NADH + 2 phosphate  (cytosol)
   MetaNetX MNXR69587

9. 3-Dimethylubiquinonol 3-methyltransferase, EC 2.1.1.64
   2-Octaprenyl-3-methyl-5-hydroxy-6-methoxy-1,4-benzoquinol + S-Adenosyl-L-methionine → S-Adenosyl-L-homocysteine + H+ + Ubiquinol-8  (cytosol)
   MetaNetX MNXR1632

10. S-adenosylmethione:2-demthylmenaquinone methyltransferase (menaquinone 7), reversed, EC 2.1.1.163
   S-Adenosyl-L-homocysteine + H+ + Menaquinone 7 → 2-Demethylmenaquinone 7 + S-Adenosyl-L-methionine  (cytosol)
   MetaNetX MNXR81103

11. 1,4-dihydroxy-2-naphthoate polyprenyltransferase, EC 2.5.1.74
   2-Demethylmenaquinone 7 + CO2 + NADH + Diphosphate → 1,4-Dihydroxy-2-naphthoate + all-trans-Heptaprenyl diphosphate + NAD+  (cytosol)
   MetaNetX MNXR79883

12. 1,4-dihydroxy-2-naphthoate octaprenyltransferase, EC 2.5.1.74
   1,4-Dihydroxy-2-naphthoate + H+ + all-trans-Octaprenyl diphosphate → 2-Demethylmenaquinol 8 + CO2 + Diphosphate  (cytosol)
   MetaNetX MNXR55224

13. S-adenosylmethione:2-demthylmenaquinole methyltransferase (menaquinone 8), EC 2.1.1.163
   2-Demethylmenaquinol 8 + S-Adenosyl-L-methionine → S-Adenosyl-L-homocysteine + H+ + Menaquinol 8  (cytosol)
   MetaNetX MNXR710

14. 2 succinyl 6 hydroxy 2 4 cyclohexadiene 1 carboxylate synthase, EC 4.2.99.20, 2.2.1.9
   2-Oxoglutarate + H+ + Isochorismate ⇌ 2-Succinyl-6-hydroxy-2,4-cyclohexadiene-1-carboxylate + CO2 + Pyruvate  (cytosol)
   MetaNetX MNXR27537

15. O-succinylbenzoate-CoA synthase, EC 4.2.1.-
   2-Succinyl-6-hydroxy-2,4-cyclohexadiene-1-carboxylate → H2O + o-Succinylbenzoate  (cytosol)
   MetaNetX MNXR4945

16. o-succinylbenzoate-CoA ligase, EC 6.2.1.26
   ATP + CoA + o-Succinylbenzoate → AMP + Diphosphate + O-Succinylbenzoyl-CoA  (cytosol)
   MetaNetX MNXR4944

17. naphthoate synthase, EC 4.1.3.36
   O-Succinylbenzoyl-CoA → CoA + 1,4-Dihydroxy-2-naphthoate  (cytosol)
   MetaNetX MNXR3857

18. isochorismate synthase, EC 5.4.99.6
   chorismate ⇌ Isochorismate  (cytosol)
   MetaNetX MNXR3070